Organism: Dioscorea dumetorum
Source: MapMan bin assignment (PLAZA 5.0)

Biosynthesis (12):
DDU202G0018, DDU506G0152, DDU190G0011, DDU115G0041, DDU059G0090, DDU822G0001, DDU274G0147, DDU473G0116, DDU272G0503, DDU693G0539, DDU235G0017, DDU047G0024

Modification and degradation (35):
DDU033G0008, DDU049G0079, DDU049G0542, DDU059G0375, DDU196G0012, DDU198G0004, DDU215G0013, DDU228G0013, DDU245G0015, DDU246G0009, DDU256G0092, DDU272G0266, DDU272G0349, DDU274G0076, DDU293G0004, DDU314G0343, DDU314G0491, DDU315G0019, DDU376G0020, DDU407G0576, DDU457G0007, DDU469G0120, DDU479G0052, DDU486G0042, DDU521G0409,
DDU526G0105, DDU550G0335, DDU565G0063, DDU613G0321, DDU637G0104, DDU707G0019, DDU750G0013, DDU766G0005, DDU876G0011, DDU914G0262

MapMan bin: Cell wall organisation > pectin > rhamnogalacturonan I
Identifier: 21.3.2
Parent bin: Cell wall organisation > pectin
Child terms with annotated genes: Cell wall organisation > pectin > rhamnogalacturonan I > biosynthesis (12); Cell wall organisation > pectin > rhamnogalacturonan I > modification and degradation (35)
